Cysteine and methionine metabolism - Pseudomonas donghuensis
KEGG pathway pdw00270
Organism: Pseudomonas donghuensis (Prokaryotes > Bacteria > other Gammaproteobacteria > Pseudomonas)
Projected from a reference pathway through KEGG orthologs, so not all of it need apply to this organism.
Class: Metabolism > Amino acid metabolism

Cysteine biosynthesis, serine => cysteine (module M00021, complete in this genome)
1) L-Serine <=> O-Acetyl-L-serine. L-Serine + Acetyl-CoA <=> O-Acetyl-L-serine + CoA (R00586, EC 2.3.1.30). Catalysed by serine O-acetyltransferase: cysE (BV82_0251), BV82_1664.
2) O-Acetyl-L-serine + Hydrogen sulfide => L-Cysteine. O-Acetyl-L-serine + Hydrogen sulfide <=> L-Cysteine + Acetate (R00897, EC 2.5.1.47). Catalysed by cysteine synthase: cysK (BV82_0695), BV82_4374.

Cysteine biosynthesis, homocysteine + serine => cysteine (module M00338, complete in this genome)
1) L-Serine + L-Homocysteine => L-Cystathionine. L-Serine + L-Homocysteine <=> L-Cystathionine + H2O (R01290, EC 4.2.1.22). Catalysed by cystathionine beta-synthase: BV82_3029.
2) L-Cystathionine <=> L-Cysteine. L-Cystathionine + H2O <=> L-Cysteine + Ammonia + 2-Oxobutanoate (R01001, EC 4.4.1.1). Catalysed by cystathionine gamma-lyase: BV82_3030.

Methionine biosynthesis, aspartate => homoserine => methionine (module M00017, partly present)
1) L-Aspartate => 4-Phospho-L-aspartate. ATP + L-Aspartate <=> ADP + 4-Phospho-L-aspartate (R00480, EC 2.7.2.4). Catalysed by aspartate kinase: BV82_0817.
2) 4-Phospho-L-aspartate => L-Aspartate 4-semialdehyde. L-Aspartate 4-semialdehyde + Orthophosphate + NADP+ <=> 4-Phospho-L-aspartate + NADPH + H+ (R02291, EC 1.2.1.11). Catalysed by aspartate-semialdehyde dehydrogenase: asd (BV82_4024).
3) L-Aspartate 4-semialdehyde <=> L-Homoserine. L-Homoserine + NAD+ <=> L-Aspartate 4-semialdehyde + NADH + H+ (R01773, EC 1.1.1.3). Catalysed by homoserine dehydrogenase: BV82_0464. Alternatively: L-Homoserine + NADP+ <=> L-Aspartate 4-semialdehyde + NADPH + H+ (R01775, EC 1.1.1.3). Catalysed by homoserine dehydrogenase: BV82_0464.
4) L-Homoserine <=> O-Succinyl-L-homoserine. Succinyl-CoA + L-Homoserine <=> CoA + O-Succinyl-L-homoserine (R01777, EC 2.3.1.46). Catalysed by homoserine O-acetyltransferase/O-succinyltransferase: BV82_2546.
5) O-Succinyl-L-homoserine => L-Cystathionine. Reaction R03260. No gene is listed for this step.
6) From the product of step 3: L-Homoserine => O-Phospho-L-homoserine. Reaction R01771. No gene is listed for this step.
7) O-Phospho-L-homoserine => L-Cystathionine. Reaction R13363. No gene is listed for this step.
8) L-Cystathionine => L-Homocysteine. Reaction R01286. No gene is listed for this step.
9) L-Homocysteine => L-Methionine. 5-Methyltetrahydrofolate + L-Homocysteine <=> Tetrahydrofolate + L-Methionine (R00946, EC 2.1.1.13). Catalysed by 5-methyltetrahydrofolate--homocysteine methyltransferase: metH (BV82_2091). Alternatively: 5-Methyltetrahydropteroyltri-L-glutamate + L-Homocysteine <=> Tetrahydropteroyltri-L-glutamate + L-Methionine (R04405, EC 2.1.1.14). Catalysed by 5-methyltetrahydropteroyltriglutamate--homocysteine methyltransferase: metE (BV82_4439).

Methionine degradation (module M00035, partly present)
1) L-Methionine => S-Adenosyl-L-methionine. Orthophosphate + Diphosphate + S-Adenosyl-L-methionine <=> ATP + L-Methionine + H2O (R00177, EC 2.5.1.6). Catalysed by S-adenosylmethionine synthetase: BV82_2700.
2) S-Adenosyl-L-methionine => S-Adenosyl-L-homocysteine. Reaction R04858. No gene is listed for this step.
3) S-Adenosyl-L-homocysteine => L-Homocysteine. S-Adenosyl-L-homocysteine + H2O <=> Adenosine + L-Homocysteine (R00192, EC 3.13.2.1). Catalysed by adenosylhomocysteinase: BV82_2689.
4) L-Serine + L-Homocysteine => L-Cystathionine. Reaction R01290 (BV82_3029), as in step 1 of module M00338.

Further reactions
5'-Methylthioadenosine => S-Methyl-5-thio-D-ribose 1-phosphate. 5'-Methylthioadenosine + Orthophosphate <=> Adenine + S-Methyl-5-thio-D-ribose 1-phosphate (R01402, EC 2.4.2.28). Catalysed by purine-nucleoside/S-methyl-5'-thioadenosine phosphorylase / adenosine deaminase: pgeF (BV82_4786).
S-Methyl-5-thio-D-ribose 1-phosphate <=> S-Methyl-5-thio-D-ribulose 1-phosphate (R04420, EC 5.3.1.23). Catalysed by methylthioribose-1-phosphate isomerase: mtnA (BV82_4181).
1,2-Dihydroxy-5-(methylthio)pent-1-en-3-one => 4-Methylthio-2-oxobutanoic acid. 1,2-Dihydroxy-5-(methylthio)pent-1-en-3-one + Oxygen <=> 4-Methylthio-2-oxobutanoic acid + Formate (R07364, EC 1.13.11.54). Catalysed by 1,2-dihydroxy-3-keto-5-methylthiopentene dioxygenase: BV82_4142.
4-Methylthio-2-oxobutanoic acid => L-Methionine. 4-Methylthio-2-oxobutanoic acid + L-Glutamate <=> L-Methionine + 2-Oxoglutarate (R07396, EC 2.6.1.57). Catalysed by aromatic-amino-acid transaminase: BV82_3162, BV82_4042.
L-Methionine => Methanethiol. L-Methionine + H2O <=> Methanethiol + Ammonia + 2-Oxobutanoate (R00654, EC 4.4.1.11). Catalysed by methionine-gamma-lyase: BV82_4666.
Methanethiol => L-Methionine. O-Acetyl-L-homoserine + Methanethiol <=> L-Methionine + Acetate (R00651, EC 2.5.1.49). Catalysed by O-acetylhomoserine (thiol)-lyase: BV82_1432.
5'-Methylthioadenosine => 5'-S-Methyl-5'-thioinosine. 5'-Methylthioadenosine + H2O <=> 5'-S-Methyl-5'-thioinosine + Ammonia (R09660, EC 3.5.4.31). Catalysed by 5-methylthioadenosine/S-adenosylhomocysteine deaminase: BV82_4182.
1,2-Dihydroxy-5-(methylthio)pent-1-en-3-one => 3-(Methylthio)propanoate. 1,2-Dihydroxy-5-(methylthio)pent-1-en-3-one + Oxygen <=> 3-(Methylthio)propanoate + Formate + CO (R07363, EC 1.13.11.53). Catalysed by 1,2-dihydroxy-3-keto-5-methylthiopentene dioxygenase: BV82_4142.
S-Inosyl-L-homocysteine => S-Adenosyl-L-homocysteine. S-Adenosyl-L-homocysteine + H2O <=> S-Inosyl-L-homocysteine + Ammonia (R00193, EC 3.5.4.28). Catalysed by 5-methylthioadenosine/S-adenosylhomocysteine deaminase: BV82_4182.
L-Homoserine => O-Acetyl-L-homoserine. Acetyl-CoA + L-Homoserine <=> CoA + O-Acetyl-L-homoserine (R01776, EC 2.3.1.31). Catalysed by homoserine O-acetyltransferase/O-succinyltransferase: BV82_2546.
O-Acetyl-L-homoserine => L-Homocysteine. O-Acetyl-L-homoserine + Hydrogen sulfide <=> L-Homocysteine + Acetate (R01287, EC 2.5.1.49). Catalysed by O-acetylhomoserine (thiol)-lyase: BV82_1432.
O-Acetyl-L-homoserine => L-Homocysteine. O-Acetyl-L-homoserine + Thiosulfate + Thioredoxin + H+ <=> L-Homocysteine + Sulfite + Thioredoxin disulfide + Acetate (R02026). Catalysed by O-acetylhomoserine (thiol)-lyase: BV82_1432.
2-Oxobutanoate <=> (S)-2-Aminobutanoate. (S)-2-Aminobutanoate + 2-Oxoglutarate <=> 2-Oxobutanoate + L-Glutamate (R10991, EC 2.6.1.42). Catalysed by branched-chain amino acid aminotransferase: BV82_3793.
(S)-2-Aminobutanoate => gamma-L-Glutamyl-L-2-aminobutyrate. ATP + L-Glutamate + (S)-2-Aminobutanoate <=> ADP + Orthophosphate + gamma-L-Glutamyl-L-2-aminobutyrate (R10993, EC 6.3.2.2). Catalysed by glutamate---cysteine ligase: BV82_1680.
gamma-L-Glutamyl-L-2-aminobutyrate => Ophthalmate. ATP + gamma-L-Glutamyl-L-2-aminobutyrate + Glycine <=> ADP + Orthophosphate + Ophthalmate (R10994, EC 6.3.2.3). Catalysed by glutathione synthase: gshB (BV82_2671).
O-Succinyl-L-homoserine => L-Homocysteine. O-Succinyl-L-homoserine + Hydrogen sulfide <=> L-Homocysteine + Succinate (R01288, EC 2.5.1.-). Catalysed by O-succinylhomoserine sulfhydrylase: BV82_4014.
L-Cysteine <=> Pyruvate. L-Cysteine + H2O <=> Hydrogen sulfide + Pyruvate + Ammonia (R00782, EC 4.4.1.1). Catalysed by cystathionine gamma-lyase: BV82_3030.
3-Sulfino-L-alanine => 3-Sulfinylpyruvate. 3-Sulfino-L-alanine + 2-Oxoglutarate <=> 3-Sulfinylpyruvate + L-Glutamate (R02619, EC 2.6.1.1). Catalysed by aspartate aminotransferase: BV82_0795.
Mercaptopyruvate => Pyruvate. Mercaptopyruvate + Thioredoxin <=> Hydrogen sulfide + Pyruvate + Thioredoxin disulfide (R03105, EC 2.8.1.2). Catalysed by thiosulfate/3-mercaptopyruvate sulfurtransferase: BV82_2524, BV82_2759.
L-Cysteine <=> Mercaptopyruvate. L-Cysteine + 2-Oxoglutarate <=> Mercaptopyruvate + Glutamate (R00896, EC 2.6.1.1). Catalysed by aspartate aminotransferase: BV82_0795.
L-Cysteate <=> 3-Sulfopyruvate. L-Cysteate + 2-Oxoglutarate <=> 3-Sulfopyruvate + L-Glutamate (R02433, EC 2.6.1.1). Catalysed by aspartate aminotransferase: BV82_0795.
D-Cysteine => Pyruvate. D-Cysteine + H2O <=> Hydrogen sulfide + Ammonia + Pyruvate (R01874, EC 4.4.1.15). Catalysed by D-cysteine desulfhydrase: BV82_1663.
L-Cystine => Thiocysteine. L-Cystine + H2O <=> Pyruvate + Ammonia + Thiocysteine (R02408, EC 4.4.1.1). Catalysed by cystathionine gamma-lyase: BV82_3030.
L-Serine => Dehydroalanine. L-Serine <=> Dehydroalanine + H2O (R00590, EC 4.3.1.17). Catalysed by L-serine dehydratase: BV82_0365, BV82_5102, BV82_1788; L-serine/L-threonine ammonia-lyase: BV82_2966.
O-Phospho-L-serine <=> 3-Phosphonooxypyruvate. O-Phospho-L-serine + 2-Oxoglutarate <=> 3-Phosphonooxypyruvate + L-Glutamate (R04173, EC 2.6.1.52). Catalysed by phosphoserine aminotransferase: serC (BV82_4179).
3-Phosphonooxypyruvate <=> 3-Phospho-D-glycerate. 3-Phospho-D-glycerate + NAD+ <=> 3-Phosphonooxypyruvate + NADH + H+ (R01513, EC 1.1.1.95). Catalysed by D-3-phosphoglycerate dehydrogenase / 2-oxoglutarate reductase: serA (BV82_2479).
O-Phospho-L-serine => L-Cysteine. O-Phospho-L-serine + Hydrogen sulfide <=> L-Cysteine + Orthophosphate (R07274, EC 2.5.1.47). Catalysed by cysteine synthase: cysK, BV82_4374.
1-Aminocyclopropane-1-carboxylate => 2-Oxobutanoate. 1-Aminocyclopropane-1-carboxylate + H2O <=> 2-Oxobutanoate + Ammonia (R00997, EC 3.5.99.7). Catalysed by 1-aminocyclopropane-1-carboxylate deaminase: BV82_4002.
O-Acetyl-L-serine => S-Sulfo-L-cysteine. O-Acetyl-L-serine + Thiosulfate <=> S-Sulfo-L-cysteine + Acetate (R03132, EC 2.5.1.144). Catalysed by S-sulfo-L-cysteine synthase (O-acetyl-L-serine-dependent): cysM (BV82_4302).
L-Methionine S-oxide => L-Methionine. L-Methionine + Thioredoxin disulfide + H2O <=> L-Methionine S-oxide + Thioredoxin (R02025, EC 1.8.4.14). Catalysed by L-methionine (R)-S-oxide reductase: BV82_4088.

Modules complete in this genome
Cysteine biosynthesis, serine => cysteine (M00021)
Cysteine biosynthesis, homocysteine + serine => cysteine (M00338)
